Transport of Mature mRNA derived from an Intron-Containing Transcript

Organism: Caenorhabditis elegans
Source: Reactome R-CEL-159236; GO: mRNA export from nucleus (GO:0006406)

Inferred computationally, by protein orthology, from the curated human pathway; names of forms and residue numbers follow that pathway's proteins.

Part of: Transport of Mature Transcript to Cytoplasm

Steps (the source gives no order):

(1) Release from the NPC and Disassembly of the mRNP
Inputs: NPC:NXF1:NXT1:EJC:CBC:mRNA [cytosol]
Outputs: mRNA:CBC:EJC:POLDIP3 [cytosol] + Nuclear Pore Complex (NPC) [nuclear envelope] + NXF1,2:NXT1 [cytosol]
Activators (+): Nuclear Pore Complex (NPC) [nuclear envelope]
Where:
  NPC:NXF1:NXT1:EJC:CBC:mRNA = complex of Ghost homologue of mRNA, Cap Binding Complex (CBC), Nuclear Pore Complex (NPC), EJC, NXF1,2:NXT1, Ghost homologue of POLDIP3
  Cap Binding Complex (CBC) = complex of ncbp-1, NCBP2 (ncbp-2)
  Nuclear Pore Complex (NPC) = complex of 16 Ghost homologue of NUP188, 32 npp-22, 8 Ghost homologue of RANBP2, 32 Nup93 complex, 8 npp-10(1-863), 8 npp-14(1-2090), 16 npp-14(1-1249), 16 npp-12, 8 npp-7, 32 npp-16, 16 Ghost homologue of NUPL2, 8 Ghost homologue of AAAS, 32 Ghost homologue of NUP88, 32 Nup107-160 complex, 48 rae-1, 16 npp-21, 32 Nup62 Complex, 16 npp-18
  Nup93 complex = complex of npp-19, npp-3, npp-8, npp-13
  Nup107-160 complex = complex of npp-18, npp-23, npp-6, Ghost homologue of NUP37, npp-2, npp-10(1-880), npp-5, npp-20, npp-15
  Nup62 Complex = complex of npp-11, npp-1, NUP58-1
  EJC = complex of aly-3, Core Exon Junction Complex (Core EJC), rnp-5, rsr-1, smg-4
  Core Exon Junction Complex (Core EJC) = complex of casc-3, eif-4a3(2-411), Magoh-Y14 complex
  Magoh-Y14 complex = complex of rnp-4, mag-1
  NXF1,2:NXT1 = complex of nxt-1, NXF1,2
  NXF1,2 = any of nxf-1, Homologues of NXF2
  Homologues of NXF2 = any of nxf-1, nxf-2
  mRNA:CBC:EJC:POLDIP3 = complex of Ghost homologue of mRNA, Cap Binding Complex (CBC), EJC, Ghost homologue of POLDIP3
References, PMID: 12093754, 18423201
Leads on, in another pathway, to: KSRP binds AU-rich element in 3' UTR of mRNA (in KSRP (KHSRP) binds and destabilizes mRNA); Butyrate Response Factor1 (BRF1) binds AU-rich element in 3' UTR of mRNA (in Butyrate Response Factor 1 (BRF1) binds and destabilizes mRNA); ZFP36 (Tristetraproline, TTP) binds AU-rich elements in 3' UTR of target mRNAs (in Tristetraprolin (TTP, ZFP36) binds and destabilizes mRNA)

(2) Recruitment of TAP to the EJC
Inputs: polyadenylated, capped mRNA:CBC:EJC:TREX:SRSF proteins + NXF1,2:NXT1
Outputs: Pi + NXF1,2:NXT1::polyadenylated, capped mRNA:CBC:EJC:TREX:SRSF proteins + DDX39B:ADP
Compartment: nucleoplasm
Catalyst: polyadenylated, capped mRNA:CBC:EJC:TREX:SRSF proteins, ATP hydrolysis activity (active unit: DDX39A,B) (EC 3.6.1.3)
Where:
  polyadenylated, capped mRNA:CBC:EJC:TREX:SRSF proteins = complex of Homologues of SRSF7, rsp-7, 3'-polyadenylated, capped pre-mRNA, EJC, Cap Binding Complex (CBC), TREX (DDX39B:ATP), rsp-2, DHX38 (mog-1), rsp-3, uaf-1, sluh-7, rsp-2, rsp-4, rsp-2, uaf-2, rsp-6, prp-17, rsp-3
  Homologues of SRSF7 = any of SRSF7 (Y57G11A.5), rsp-5, rsp-6
  TREX (DDX39B:ATP) = complex of Ghost homologue of CHTOP, SARNP (Y53G8AR.6), Ghost homologue of ZC3H11A, THO complex, DDX39B:ATP, Ghost homologue of POLDIP3, aly-3
  THO complex = complex of thoc-5, thoc-3, thoc-2, thoc-1, Ghost homologue of THOC6, thoc-7
  DDX39B:ATP = complex of ATP, DDX39A,B
  DDX39A,B = any of DDX39A (hel-1), DDX39B (hel-1)
  NXF1,2:NXT1::polyadenylated, capped mRNA:CBC:EJC:TREX:SRSF proteins = complex of capped mRNA:CBC:EJC:TREX (minus DDX39B), NXF1,2:NXT1
  capped mRNA:CBC:EJC:TREX (minus DDX39B) = complex of Homologues of SRSF7, rsp-7, 3'-polyadenylated, capped pre-mRNA, EJC, TREX (minus DDX39B), Cap Binding Complex (CBC), rsp-2, DHX38 (mog-1), rsp-3, uaf-1, sluh-7, rsp-2, rsp-4, rsp-2, uaf-2, prp-17, rsp-6, rsp-3
  TREX (minus DDX39B) = complex of Ghost homologue of CHTOP, SARNP (Y53G8AR.6), Ghost homologue of ZC3H11A, THO complex, Ghost homologue of POLDIP3, aly-3
  DDX39B:ADP = complex of ADP, DDX39A,B
References, PMID: 9660949, 20129943, 11073998, 23826332, 18411249, 11739738, 23299939, 17000901, 10228171, 22893130, 18364396, 10323864, 10489353

Genes (54): A0A168H365, Y53G8AR.6, Y57G11A.5, aly-3, casc-3, eif-4A3, hel-1, mag-1, mog-1, ncbp-1, ncbp-2, npp-1, npp-10, npp-11, npp-12, npp-13, npp-14, npp-15, npp-16, npp-18, npp-19, npp-2, npp-20, npp-21, npp-22, npp-23, npp-3, npp-5, npp-6, npp-7, npp-8, nxf-1, nxf-2, nxt-1, prp-17, rae-1, rnp-4, rnp-5, rsp-2, rsp-3, rsp-4, rsp-5, rsp-6, rsp-7, rsr-1, sluh-7, smg-4, thoc-1, thoc-2, thoc-3, thoc-5, thoc-7, uaf-1, uaf-2